RNA biosynthesis > transcriptional regulation > GRF-GIF transcription factor complex > component GRF
Actinidia chinensis, MapMan bin assignment (PLAZA 5.0)

Identifier: 15.5.50.1
Parent bin: RNA biosynthesis > transcriptional regulation > GRF-GIF transcription factor complex

Genes assigned to this bin (26):
- Actinidia04172
- Actinidia08689
- Actinidia10222
- Actinidia10395
- Actinidia11963
- Actinidia14749
- Actinidia16410
- Actinidia18155
- Actinidia19295
- Actinidia19587
- Actinidia21789
- Actinidia22212
- Actinidia27422
- Actinidia29634
- Actinidia29924
- Actinidia30207
- Actinidia31283
- Actinidia31428
- Actinidia31429
- Actinidia32187
- Actinidia33457
- Actinidia33616
- Actinidia33799
- Actinidia34353
- Actinidia34541
- Actinidia39669
